One subsystem of Gut microbiome atlas model msp_0035, a genome-scale metabolic model of Bacteroides dorei (metagenomic species pangenome msp_0035): 169 reactions.
The model file names no subsystems; reactions are grouped by the subsystem or pathway that their identifiers have in BiGG, VMH, KEGG or MetaCyc, so a group may be only a fragment of its pathway.

reaction | equation | compartment | EC | gene rule | PMID
cytochrome-c oxidase (2 protons translocated) | 0.5 O2 [cytosol] + 4 H+ [cytosol] + 2 Cytochrome c2+ [cytosol] -> H2O [cytosol] + 2 Cytochrome c3+ [cytosol] + 2 H+ [extracellularC] | several | 1.9.3.1 | - | -
t_Cl | Cl- [boundary] <-> Cl- [cytosol] | several | - | - | -
t_Sulfate | Sulfate [boundary] <-> Sulfate [cytosol] | several | - | - | -
t_Cu2+ | Cu2+ [boundary] <-> Cu2+ [cytosol] | several | - | - | -
t_Mg | Mg [boundary] <-> Mg [cytosol] | several | - | - | -
t_Ca2+ | Ca2+ [boundary] <-> Ca2+ [cytosol] | several | - | - | -
t_NH3 | NH3 [boundary] <-> NH3 [cytosol] | several | - | - | -
t_H2O | H2O [boundary] <-> H2O [cytosol] | several | - | - | -
t_Biomass | Biomass [boundary] <-> Biomass [cytosol] | several | - | - | -
t_Butyrate | Butyrate [boundary] <-> Butyrate [cytosol] | several | - | - | -
t_D-Lactate | D-Lactate [boundary] <-> D-Lactate [cytosol] | several | - | - | -
t_Ethanol | Ethanol [boundary] <-> Ethanol [cytosol] | several | - | - | -
t_Formate | Formate [boundary] <-> Formate [cytosol] | several | - | - | -
t_H2 | H2 [boundary] <-> H2 [cytosol] | several | - | - | -
t_L-Lactate | L-Lactate [boundary] <-> L-Lactate [cytosol] | several | - | - | -
t_Nitrite | Nitrite [boundary] <-> Nitrite [cytosol] | several | - | - | -
t_Phosphate | Phosphate [boundary] <-> Phosphate [cytosol] | several | - | - | -
t_Propionate | Propionate [boundary] <-> Propionate [cytosol] | several | - | - | -
t_O2 | O2 [boundary] <-> O2 [cytosol] | several | - | - | -
t_D-Glucose | D-Glucose [boundary] <-> D-Glucose [cytosol] | several | - | - | -
t_CO2 | CO2 [boundary] <-> CO2 [cytosol] | several | - | - | -
t_Acetate | Acetate [boundary] <-> Acetate [cytosol] | several | - | - | -
t_Succinate | Succinate [boundary] <-> Succinate [cytosol] | several | - | - | -
t_(S,S)-2,3-Butanediol | (S,S)-2,3-Butanediol [boundary] <-> (S,S)-2,3-Butanediol [cytosol] | several | - | - | -
t_BDOH | BDOH [boundary] <-> BDOH [cytosol] | several | - | - | -
t_H2S | H2S [boundary] <-> H2S [cytosol] | several | - | - | -
t_Fe2 | Fe2+ [boundary] <-> Fe2+ [cytosol] | several | - | - | -
t_fe3 | fe3 [boundary] <-> fe3 [cytosol] | several | - | - | -
t_Acetaldehyde | Acetaldehyde [boundary] <-> Acetaldehyde [cytosol] | several | - | - | -
t_Adenosine | Adenosine [boundary] <-> Adenosine [cytosol] | several | - | - | -
t_Allantoin | Allantoin [boundary] <-> Allantoin [cytosol] | several | - | - | -
t_AMP | AMP [boundary] <-> AMP [cytosol] | several | - | - | -
t_Amylotriose | Amylotriose [boundary] <-> Amylotriose [cytosol] | several | - | - | -
t_BIOT | BIOT [boundary] <-> BIOT [cytosol] | several | - | - | -
t_Choline | Choline [boundary] <-> Choline [cytosol] | several | - | - | -
t_Cytidine | Cytidine [boundary] <-> Cytidine [cytosol] | several | - | - | -
t_Cytosine | Cytosine [boundary] <-> Cytosine [cytosol] | several | - | - | -
t_DAlanine | D-Alanine [boundary] <-> D-Alanine [cytosol] | several | - | - | -
t_Deoxyadenosine | Deoxyadenosine [boundary] <-> Deoxyadenosine [cytosol] | several | - | - | -
t_Deoxyguanosine | Deoxyguanosine [boundary] <-> Deoxyguanosine [cytosol] | several | - | - | -
t_Deoxyinosine | Deoxyinosine [boundary] <-> Deoxyinosine [cytosol] | several | - | - | -
t_Deoxyuridine | Deoxyuridine [boundary] <-> Deoxyuridine [cytosol] | several | - | - | -
t_DRibose | D-Ribose [boundary] <-> D-Ribose [cytosol] | several | - | - | -
t_DSerine | D-Serine [boundary] <-> D-Serine [cytosol] | several | - | - | -
t_GLUM | GLUM [boundary] <-> GLUM [cytosol] | several | - | - | -
t_Glycerol | Glycerol [boundary] <-> Glycerol [cytosol] | several | - | - | -
t_GSH | GSH [boundary] <-> GSH [cytosol] | several | - | - | -
t_Guanine | Guanine [boundary] <-> Guanine [cytosol] | several | - | - | -
t_H2S2O3 | H2S2O3 [boundary] <-> H2S2O3 [cytosol] | several | - | - | -
t_Heme | Heme [boundary] <-> Heme [cytosol] | several | - | - | -
t_Homocysteine | Homocysteine [boundary] <-> Homocysteine [cytosol] | several | - | - | -
t_HYXN | HYXN [boundary] <-> HYXN [cytosol] | several | - | - | -
t_Inosine | Inosine [boundary] <-> Inosine [cytosol] | several | - | - | -
t_LACT | LACT [boundary] <-> LACT [cytosol] | several | - | - | -
t_LAlanine | L-Alanine [boundary] <-> L-Alanine [cytosol] | several | - | - | -
t_LArabinose | L-Arabinose [boundary] <-> L-Arabinose [cytosol] | several | - | - | -
t_LArginine | L-Arginine [boundary] <-> L-Arginine [cytosol] | several | - | - | -
t_LAsparagine | L-Asparagine [boundary] <-> L-Asparagine [cytosol] | several | - | - | -
t_LAspartate | L-Aspartate [boundary] <-> L-Aspartate [cytosol] | several | - | - | -
t_LCysteine | L-Cysteine [boundary] <-> L-Cysteine [cytosol] | several | - | - | -
t_LGlutamate | L-Glutamate [boundary] <-> L-Glutamate [cytosol] | several | - | - | -
t_LGlutamine | L-Glutamine [boundary] <-> L-Glutamine [cytosol] | several | - | - | -
t_LHistidine | L-Histidine [boundary] <-> L-Histidine [cytosol] | several | - | - | -
t_LInositol | L-Inositol [boundary] <-> L-Inositol [cytosol] | several | - | - | -
t_LIsoleucine | L-Isoleucine [boundary] <-> L-Isoleucine [cytosol] | several | - | - | -
t_LLeucine | L-Leucine [boundary] <-> L-Leucine [cytosol] | several | - | - | -
t_LLysine | L-Lysine [boundary] <-> L-Lysine [cytosol] | several | - | - | -
t_LMethionine | L-Methionine [boundary] <-> L-Methionine [cytosol] | several | - | - | -
t_LPhenylalanine | L-Phenylalanine [boundary] <-> L-Phenylalanine [cytosol] | several | - | - | -
t_LThreonine | L-Threonine [boundary] <-> L-Threonine [cytosol] | several | - | - | -
t_LTryptophan | L-Tryptophan [boundary] <-> L-Tryptophan [cytosol] | several | - | - | -
t_LTyrosine | L-Tyrosine [boundary] <-> L-Tyrosine [cytosol] | several | - | - | -
t_LValine | L-Valine [boundary] <-> L-Valine [cytosol] | several | - | - | -
t_Maltose | Maltose [boundary] <-> Maltose [cytosol] | several | - | - | -
t_Niacin | Niacin [boundary] <-> Niacin [cytosol] | several | - | - | -
t_Ornithine | Ornithine [boundary] <-> Ornithine [cytosol] | several | - | - | -
t_PPi | PPi [boundary] <-> PPi [cytosol] | several | - | - | -
t_Pyridoxol | Pyridoxol [boundary] <-> Pyridoxol [cytosol] | several | - | - | -
t_XAN | XAN [boundary] <-> XAN [cytosol] | several | - | - | -
t_5Deoxyadenosine | 5'-Deoxyadenosine [boundary] <-> 5'-Deoxyadenosine [cytosol] | several | - | - | -
t_Acetoacetate | Acetoacetate [boundary] <-> Acetoacetate [cytosol] | several | - | - | -
t_BET | BET [boundary] <-> BET [cytosol] | several | - | - | -
t_Calomide | Calomide [boundary] <-> Calomide [cytosol] | several | - | - | -
t_Carnosine | Carnosine [boundary] <-> Carnosine [cytosol] | several | - | - | -
t_Cbl | Cbl [boundary] <-> Cbl [cytosol] | several | - | - | -
t_Citrate | Citrate [boundary] <-> Citrate [cytosol] | several | - | - | -
t_CysGly | Cys-Gly [boundary] <-> Cys-Gly [cytosol] | several | - | - | -
t_Dulcose | Dulcose [boundary] <-> Dulcose [cytosol] | several | - | - | -
t_Glycine | Glycine [boundary] <-> Glycine [cytosol] | several | - | - | -
t_Glycolaldehyde | Glycolaldehyde [boundary] <-> Glycolaldehyde [cytosol] | several | - | - | -
t_LProline | L-Proline [boundary] <-> L-Proline [cytosol] | several | - | - | -
t_Maltohexaose | Maltohexaose [boundary] <-> Maltohexaose [cytosol] | several | - | - | -
t_Methanol | Methanol [boundary] <-> Methanol [cytosol] | several | - | - | -
t_NAcetylDglucosamine | N-Acetyl-D-glucosamine [boundary] <-> N-Acetyl-D-glucosamine [cytosol] | several | - | - | -
t_PM | PM [boundary] <-> PM [cytosol] | several | - | - | -
t_Putrescine | Putrescine [boundary] <-> Putrescine [cytosol] | several | - | - | -
t_Pyridoxal | Pyridoxal [boundary] <-> Pyridoxal [cytosol] | several | - | - | -
t_Riboflavin | Riboflavin [boundary] <-> Riboflavin [cytosol] | several | - | - | -
t_Sorbitol | Sorbitol [boundary] <-> Sorbitol [cytosol] | several | - | - | -
t_Spermidine | Spermidine [boundary] <-> Spermidine [cytosol] | several | - | - | -
t_Sucrose | Sucrose [boundary] <-> Sucrose [cytosol] | several | - | - | -
t_Taurine | Taurine [boundary] <-> Taurine [cytosol] | several | - | - | -
t_Thiamin | Thiamin [boundary] <-> Thiamin [cytosol] | several | - | - | -
t_Thyminose | Thyminose [boundary] <-> Thyminose [cytosol] | several | - | - | -
t_TRHL | TRHL [boundary] <-> TRHL [cytosol] | several | - | - | -
t_Uracil | Uracil [boundary] <-> Uracil [cytosol] | several | - | - | -
t_Uridine | Uridine [boundary] <-> Uridine [cytosol] | several | - | - | -
t_Mn2+ | Mn2+ [boundary] <-> Mn2+ [cytosol] | several | - | - | -
t_Formaldehyde | Formaldehyde [boundary] <-> Formaldehyde [cytosol] | several | - | - | -
t_Fumarate | Fumarate [boundary] <-> Fumarate [cytosol] | several | - | - | -
t_Oxidized glutathione | Oxidized glutathione [boundary] <-> Oxidized glutathione [cytosol] | several | - | - | -
t_Adenine | Adenine [boundary] <-> Adenine [cytosol] | several | - | - | -
t_Nicotinamide | Nicotinamide [boundary] <-> Nicotinamide [cytosol] | several | - | - | -
t_Co2+ | Co2+ [boundary] <-> Co2+ [cytosol] | several | - | - | -
t_D-Arabinose | D-Arabinose [boundary] <-> D-Arabinose [cytosol] | several | - | - | -
t_D-Glutamate | D-Glutamate [boundary] <-> D-Glutamate [cytosol] | several | - | - | -
t_Nitrate | Nitrate [boundary] <-> Nitrate [cytosol] | several | - | - | -
t_Chorismate | Chorismate [boundary] <-> Chorismate [cytosol] | several | - | - | -
t_Folate | Folate [boundary] <-> Folate [cytosol] | several | - | - | -
t_N-Acetyl-D-mannosamine | N-Acetyl-D-mannosamine [boundary] <-> N-Acetyl-D-mannosamine [cytosol] | several | - | - | -
t_Siroheme | Siroheme [boundary] <-> Siroheme [cytosol] | several | - | - | -
t_Selenate | Selenate [boundary] <-> Selenate [cytosol] | several | - | - | -
t_Menaquinone 7 | Menaquinone 7 [boundary] <-> Menaquinone 7 [cytosol] | several | - | - | -
NADH dehydrogenase (menaquinone-7 & 4 protons) | NADH [cytosol] + 5 H+ [cytosol] + Menaquinone 7 [cytosol] -> NAD [cytosol] + mql7 [cytosol] + 4 H+ [extracellularC] | several | 1.6.5.3 | - | -
NADH dehydrogenase (Menaquinone 7 & 2 protons) | NADH [cytosol] + 3 H+ [cytosol] + Menaquinone 7 [cytosol] -> NAD [cytosol] + mql7 [cytosol] + 2 H+ [extracellularC] | several | - | - | -
t_2-Demethylmenaquinone 8 | 2-Demethylmenaquinone 8 [boundary] <-> 2-Demethylmenaquinone 8 [cytosol] | several | - | - | -
NADH dehydrogenase (demethylmenaquinone-8 & 3 protons) (periplasm) | NADH [cytosol] + 2-Demethylmenaquinone 8 [cytosol] + H+ [extracellularC] -> NAD [cytosol] + 2-Demethylmenaquinol 8 [cytosol] | several | 1.6.5.3 | - | -
NADH dehydrogenase (demethylmenaquinone-8 & 2.8 protons) | NADH [cytosol] + 3.8 H+ [cytosol] + 2-Demethylmenaquinone 8 [cytosol] -> NAD [cytosol] + 2-Demethylmenaquinol 8 [cytosol] + 2.8 H+ [extracellularC] | several | 1.6.5.3 | - | -
t_Menaquinone 8 | Menaquinone 8 [boundary] <-> Menaquinone 8 [cytosol] | several | - | - | -
NADH dehydrogenase (menaquinone-8 & 3 protons) (periplasm) | NADH [cytosol] + 4 H+ [cytosol] + Menaquinone 8 [cytosol] -> NAD [cytosol] + Menaquinol 8 [cytosol] + 3 H+ [extracellularC] | several | 1.6.5.3 | - | -
NADH dehydrogenase (menaquinone-8 & 2 protons) | NADH [cytosol] + 3 H+ [cytosol] + Menaquinone 8 [cytosol] -> NAD [cytosol] + Menaquinol 8 [cytosol] + 2 H+ [extracellularC] | several | 1.6.5.3 | - | -
t_Ubiquinone-8 | Ubiquinone-8 [boundary] <-> Ubiquinone-8 [cytosol] | several | - | - | -
t_2-Oxobutyrate | 2-Oxobutyrate [boundary] <-> 2-Oxobutyrate [cytosol] | several | - | - | -
t_3MOP | 3MOP [boundary] <-> 3MOP [cytosol] | several | - | - | -
t_ABEE | ABEE [boundary] <-> ABEE [cytosol] | several | - | - | -
t_Neu5Ac | Neu5Ac [boundary] <-> Neu5Ac [cytosol] | several | - | - | -
t_Glycerol-3-phosphate | Glycerol-3-phosphate [boundary] <-> Glycerol-3-phosphate [cytosol] | several | - | - | -
t_H+ | H+ [boundary] <-> H+ [cytosol] | several | - | - | -
t_indol | indol [boundary] <-> indol [cytosol] | several | - | - | -
t_Nicotinamide ribonucleotide | Nicotinamide ribonucleotide [boundary] <-> Nicotinamide ribonucleotide [cytosol] | several | - | - | -
t_PAN | PAN [boundary] <-> PAN [cytosol] | several | - | - | -
t_Pyridoxal phosphate | Pyridoxal phosphate [boundary] <-> Pyridoxal phosphate [cytosol] | several | - | - | -
t_Zn2+ | Zn2+ [boundary] <-> Zn2+ [cytosol] | several | - | - | -
t_1,2-Diacyl-sn-glycerol dioctadecanoyl | 1,2-Diacyl-sn-glycerol dioctadecanoyl [boundary] <-> 1,2-Diacyl-sn-glycerol dioctadecanoyl [cytosol] | several | - | - | -
t_meso-2,6-Diaminopimelate | meso-2,6-Diaminopimelate [boundary] <-> meso-2,6-Diaminopimelate [cytosol] | several | - | - | -
t_L-Serine | L-Serine [boundary] <-> L-Serine [cytosol] | several | - | - | -
t_D-Fructose | D-Fructose [boundary] <-> D-Fructose [cytosol] | several | - | - | -
t_D-Mannose | D-Mannose [boundary] <-> D-Mannose [cytosol] | several | - | - | -
t_Cholesterol | Cholesterol [boundary] <-> Cholesterol [cytosol] | several | - | - | -
t_L-Rhamnose | L-Rhamnose [boundary] <-> L-Rhamnose [cytosol] | several | - | - | -
t_beta D-Galactose | beta D-Galactose [boundary] <-> beta D-Galactose [cytosol] | several | - | - | -
t_L-Fucose | L-Fucose [boundary] <-> L-Fucose [cytosol] | several | - | - | -
t_Arabinan | Arabinan [boundary] <-> Arabinan [cytosol] | several | - | - | -
t_Starch | Starch [boundary] <-> Starch [cytosol] | several | - | - | -
t_octanoate | octanoate [boundary] <-> octanoate [cytosol] | several | - | - | -
t_Melibiose | Melibiose [boundary] <-> Melibiose [cytosol] | several | - | - | -
t_Linolenate | Linolenate [boundary] <-> Linolenate [cytosol] | several | - | - | -
t_Amylose | Amylose [boundary] <-> Amylose [cytosol] | several | - | - | -
t_Linoleate | Linoleate [boundary] <-> Linoleate [cytosol] | several | - | - | -
t_Raffinose_Melitose | Melitose [boundary] <-> Melitose [cytosol] | several | - | - | -
t_Isovaleric_acid | Isovaleric acid [boundary] <-> Isovaleric acid [cytosol] | several | - | - | -
t_H2O2 | H2O2 [boundary] <-> H2O2 [cytosol] | several | - | - | -
t_Nitric_oxide | NO [boundary] <-> NO [cytosol] | several | - | - | -
NADH dehydrogenase (ubiquinone-8 & 3 protons) (periplasm) | NADH [cytosol] + 4 H+ [cytosol] + Ubiquinone-8 [cytosol] -> NAD [cytosol] + Ubiquinol-8 [cytosol] + 3 H+ [extracellularC] | several | 1.6.5.3 | - | -
NADH:ubiquinone oxidoreductase | QH2 [cytosol] -> Q [cytosol] + 2 H+ [extracellularC] | several | 1.6.5.3, 1.6.99.3 | - | -
NADH dehydrogenase (ubiquinone-8 & 4 protons) | NADH [cytosol] + 5 H+ [cytosol] + Ubiquinone-8 [cytosol] -> NAD [cytosol] + Ubiquinol-8 [cytosol] + 4 H+ [extracellularC] | several | 1.6.5.3 | - | -
NADH dehydrogenase (methylmenaquinone-7 & 4 protons) | NADH [cytosol] + 5 H+ [cytosol] + methylmenaquinone 7 [cytosol] -> NAD [cytosol] + methymenaquinol 7 [cytosol] + 4 H+ [extracellularC] | several | 1.6.5.3 | - | -
NADH dehydrogenase (ubiquinone-8 & 3.5 protons) | NADH [cytosol] + 4.5 H+ [cytosol] + Ubiquinone-8 [cytosol] -> NAD [cytosol] + Ubiquinol-8 [cytosol] + 3.5 H+ [extracellularC] | several | 1.6.5.3 | - | -
t_Sulfite | Sulfite [boundary] <-> Sulfite [cytosol] | several | - | - | -

Subsystem: Transport